Hexose metabolism in Trachymyrmex cornetzi

Class: Carbohydrate metabolism. Proteins placed by automatic annotation (unreviewed entries).

Member: aldose 1-epimerase (EC 5.1.3.3). Genes: ALC57_05295 (A0A151JB89), ALC57_02794 (A0A195EHI1)
  alpha-D-glucose = beta-D-glucose [RHEA:10264]
  alpha-D-galactose = beta-D-galactose [RHEA:28675]
Member: hexokinase (EC 2.7.1.1); glucokinase (EC 2.7.1.2). Genes: ALC57_16687 (A0A195DFC8)
  D-glucose + ATP = D-glucose 6-phosphate + ADP + H(+) [RHEA:17825]
  a D-hexose + ATP = a D-hexose 6-phosphate + ADP + H(+) [RHEA:22740]
  D-fructose + ATP = D-fructose 6-phosphate + ADP + H(+) [RHEA:16125]
Member: hexokinase (EC 2.7.1.1); glucokinase (EC 2.7.1.2). Genes: ALC57_15748 (A0A151IW94)
  D-glucose + ATP = D-glucose 6-phosphate + ADP + H(+) [RHEA:17825]
  a D-hexose + ATP = a D-hexose 6-phosphate + ADP + H(+) [RHEA:22740]
  D-fructose + ATP = D-fructose 6-phosphate + ADP + H(+) [RHEA:16125]
  D-mannose + ATP = D-mannose 6-phosphate + ADP + H(+) [RHEA:11028]
